Organism: Deinococcus yavapaiensis KR-236. Proteins placed by automatic annotation (unreviewed entries).

Sub-pathway: spermidine from putrescine
Step 1 of 1: spermidine synthase (EC 2.5.1.16); thermospermine synthase (EC 2.5.1.79). Genes: speE (DES52_101469, A0A318SGY3)
  S-adenosyl 3-(methylsulfanyl)propylamine + putrescine = S-methyl-5'-thioadenosine + spermidine + H(+) [RHEA:12721]
  S-adenosyl 3-(methylsulfanyl)propylamine + spermidine = thermospermine + S-methyl-5'-thioadenosine + H(+) [RHEA:30515]

Pathway: spermidine biosynthesis (amine and polyamine biosynthesis) in Deinococcus yavapaiensis KR-236.
